F775_15419 targets
Aegilops tauschii, PlantRegMap

Method: promoter scan with the factor's binding motif, no further support

Genes with the motif in their promoter (345):
EPlATAG00000000036, EPlATAG00000000923, EPlATAG00000001006, EPlATAG00000001044, EPlATAG00000001596, EPlATAG00000001733, EPlATAG00000001941, EPlATAG00000002035, EPlATAG00000002249, EPlATAG00000002437, EPlATAG00000002554, EPlATAG00000002810, EPlATAG00000003058, EPlATAG00000003086, F775_00079, F775_00109, F775_00218, F775_00438, F775_00464, F775_00479, F775_00518, F775_00580, F775_00605, F775_00788, F775_00954,
F775_01164, F775_01178, F775_01201, F775_01516, F775_01648, F775_01711, F775_01727, F775_02214, F775_02310, F775_02346, F775_02620, F775_02705, F775_02777, F775_02835, F775_03010, F775_03289, F775_03382, F775_03685, F775_03982, F775_04066, F775_04258, F775_04356, F775_04364, F775_04427, F775_04558,
F775_04562, F775_04597, F775_04603, F775_04606, F775_04830, F775_04929, F775_04966, F775_05254, F775_05278, F775_05322, F775_05434, F775_05467, F775_05532, F775_05743, F775_05806, F775_05981, F775_06139, F775_06250, F775_06337, F775_06356, F775_06392, F775_06527, F775_06703, F775_06900, F775_06911,
F775_06949, F775_07004, F775_07039, F775_07174, F775_07266, F775_07327, F775_07442, F775_07605, F775_08010, F775_08371, F775_08394, F775_08556, F775_08598, F775_08604, F775_08614, F775_08635, F775_08892, F775_08975, F775_09238, F775_09596, F775_09631, F775_09681, F775_09868, F775_09973, F775_10163,
F775_10169, F775_10298, F775_10369, F775_10396, F775_10407, F775_10472, F775_10643, F775_10777, F775_10811, F775_10976, F775_11175, F775_11191, F775_11242, F775_11396, F775_11410, F775_11494, F775_11561, F775_11562, F775_11569, F775_11834, F775_11968, F775_12034, F775_12132, F775_12203, F775_12578,
F775_12720, F775_12888, F775_13024, F775_13061, F775_13062, F775_13143, F775_13150, F775_13201, F775_13250, F775_13403, F775_13442, F775_13522, F775_13711, F775_13820, F775_13876, F775_13955, F775_14009, F775_14112, F775_14260, F775_14325, F775_14623, F775_14643, F775_14830, F775_14881, F775_14965,
F775_15197, F775_15531, F775_15547, F775_15709, F775_15787, F775_15936, F775_15974, F775_16039, F775_16280, F775_16449, F775_16466, F775_16533, F775_16534, F775_16535, F775_16562, F775_16578, F775_16590, F775_16886, F775_16927, F775_16944, F775_16952, F775_17045, F775_17091, F775_17596, F775_17620,
F775_18043, F775_18241, F775_18353, F775_18448, F775_18550, F775_18608, F775_18658, F775_18819, F775_18935, F775_19080, F775_19637, F775_19712, F775_19757, F775_19987, F775_20063, F775_20142, F775_20296, F775_20380, F775_20522, F775_20679, F775_20784, F775_21093, F775_21098, F775_21172, F775_21178,
F775_21307, F775_21313, F775_21383, F775_21391, F775_21456, F775_21539, F775_21580, F775_21841, F775_22041, F775_22061, F775_22221, F775_22239, F775_22324, F775_22378, F775_22443, F775_22465, F775_22539, F775_22745, F775_22754, F775_22810, F775_22902, F775_22928, F775_22959, F775_23141, F775_23349,
F775_23393, F775_23456, F775_23495, F775_23779, F775_23873, F775_24060, F775_24066, F775_24346, F775_24565, F775_24654, F775_24685, F775_24846, F775_24869, F775_24904, F775_25135, F775_25154, F775_25232, F775_25315, F775_25374, F775_25454, F775_25581, F775_25958, F775_26016, F775_26102, F775_26241,
F775_26276, F775_26390, F775_26392, F775_26578, F775_26597, F775_26865, F775_26917, F775_26970, F775_27027, F775_27036, F775_27058, F775_27119, F775_27212, F775_27310, F775_27350, F775_27445, F775_27518, F775_27611, F775_27665, F775_27683, F775_27808, F775_27849, F775_27864, F775_27867, F775_28050,
F775_28188, F775_28239, F775_28553, F775_28689, F775_28694, F775_28706, F775_28791, F775_28877, F775_29208, F775_29209, F775_29213, F775_29322, F775_29432, F775_29436, F775_29842, F775_29869, F775_29945, F775_29992, F775_30137, F775_30239, F775_30472, F775_30488, F775_30641, F775_30761, F775_30809,
F775_30896, F775_31109, F775_31206, F775_31212, F775_31261, F775_31487, F775_31622, F775_31800, F775_31892, F775_31925, F775_31992, F775_32129, F775_32281, F775_32317, F775_32513, F775_32792, F775_32817, F775_32914, F775_33080, F775_33198, F775_42253, F775_42771, F775_42810, F775_42956, F775_43178,
F775_43188, F775_43194, F775_43250, F775_43391, F775_43429, F775_43718, F775_43743, F775_43752, F775_44052, F775_44059, F775_52164, F775_52206, F775_52341, F775_52347, F775_52462, F775_52495, F775_52513, F775_52540, F775_52651, F775_52723
